Pathway: Pyruvate metabolism - Candidatus Sneabacter namystus
KEGG pathway snay00620
Organism: Candidatus Sneabacter namystus (Prokaryotes > Bacteria > Alphaproteobacteria > Sneabacter)
The steps and any description are KEGG's general ones. This genome's genes are matched to them by orthology.
Only part of this genome's gene assignments is listed here.
Class: Metabolism > Carbohydrate metabolism

Reactions
* Pyruvate + Thiamin diphosphate => 2-(alpha-Hydroxyethyl)thiamine diphosphate. Pyruvate + Thiamin diphosphate <=> 2-(alpha-Hydroxyethyl)thiamine diphosphate + CO2 (R00014, EC 1.2.4.1). Catalysed by pyruvate dehydrogenase E1 component subunit alpha: pdhA (FZC37_01580); pyruvate dehydrogenase E1 component subunit beta: FZC37_01585.
* 2-(alpha-Hydroxyethyl)thiamine diphosphate + Enzyme N6-(lipoyl)lysine <=> [Dihydrolipoyllysine-residue acetyltransferase] S-acetyldihydrolipoyllysine + Thiamin diphosphate (R03270, EC 1.2.4.1). Catalysed by pyruvate dehydrogenase E1 component subunit alpha: pdhA; pyruvate dehydrogenase E1 component subunit beta: FZC37_01585.
* Enzyme N6-(dihydrolipoyl)lysine <=> Enzyme N6-(lipoyl)lysine. Enzyme N6-(dihydrolipoyl)lysine + NAD+ <=> Enzyme N6-(lipoyl)lysine + NADH + H+ (R07618, EC 1.8.1.4). Catalysed by dihydrolipoyl dehydrogenase: lpdA (FZC37_01595).
